Glycerol degradation via glycerol kinase pathway in Hyalomma excavatum

Class: Polyol metabolism. Proteins placed by automatic annotation (unreviewed entries).

Sub-pathway: sn-glycerol 3-phosphate from glycerol
Step 1 of 1: glycerol kinase (EC 2.7.1.30). Genes: A0A131XLJ8
  glycerol + ATP = sn-glycerol 3-phosphate + ADP + H(+) [RHEA:21644]
